Fatty acid synthesis in Parvimonas micra ATCC 33270
Subsystem of AGORA2 Parvimonas micra ATCC 33270, a genome-scale metabolic model of Parvimonas micra ATCC 33270, version 2.01. It holds 83 reactions and 6 genes.
Reactions are grouped by the subsystem they have in other AGORA2 strains.

reaction | equation | compartment | EC | gene rule | PMID
3OAS100: 3-oxoacyl-[acyl-carrier-protein] synthase (n-C10:0) | H+ + Malonyl-[acyl-carrier protein] + Octanoyl-ACP (n-C8:0ACP) => 3-Oxodecanoyl-[acyl-carrier protein] + acyl carrier protein + CO2 | cytoplasm | 2.3.1.41 | 411465.1.peg.815 and 411465.1.peg.820 | -
3OAR100: 3-oxoacyl-[acyl-carrier-protein] reductase (n-C10:0) | 3-Oxodecanoyl-[acyl-carrier protein] + H+ + NADPH <=> (R)-3-Hydroxydecanoyl-[acyl-carrier protein] + NADP+ | cytoplasm | 1.1.1.100 | 411465.1.peg.754 or 411465.1.peg.819 | -
3HAD100: 3-hydroxyacyl-[acyl-carrier-protein] dehydratase (n-C10:0) | (R)-3-Hydroxydecanoyl-[acyl-carrier protein] => H2O + trans-Dec-2-enoyl-[acyl-carrier protein] | cytoplasm | 4.2.1.59 | 411465.1.peg.821 | -
3OAS10M11: 10-methyl-undecanoyl-ACPmalonyl-[acyl-carrier-protein] C-acyltransferase (decarboxylating) | 10-methyl-undecanoyl-ACP + H+ + Malonyl-[acyl-carrier protein] => 12-methyl-3-oxo-tridecanoyl-ACP + acyl carrier protein + CO2 | cytoplasm | 2.3.1.41 | 411465.1.peg.815 and 411465.1.peg.820 | -
3OAR12M13: 12-methyl-3-oxo-tridecanoyl-ACPNADP+ oxidoreductase | 12-methyl-3-oxo-tridecanoyl-ACP + H+ + NADPH <=> 12-methyl-3-hydroxy-tridecanoyl-ACP + NADP+ | cytoplasm | 1.1.1.100 | 411465.1.peg.754 or 411465.1.peg.819 | -
3HAD12M13: 12-methyl-3-hydroxy-tridecanoyl-ACP hydro-lyase | 12-methyl-3-hydroxy-tridecanoyl-ACP => 12-methyl-trans-tridec-2-enoyl-ACP + H2O | cytoplasm | 4.2.1.59 | 411465.1.peg.821 | -
3OAS10M12: 10-methyl-dodecanoyl-ACPmalonyl-[acyl-carrier-protein] C-acyltransferase (decarboxylating) | 10-methyl-dodecanoyl-ACP + H+ + Malonyl-[acyl-carrier protein] => 12-methyl-3-oxo-tetra-decanoyl-ACP + acyl carrier protein + CO2 | cytoplasm | 2.3.1.41 | 411465.1.peg.815 and 411465.1.peg.820 | -
3OAR12M14: 12-methyl-3-oxo-tetra-decanoyl-ACPNADP+ oxidoreductase | 12-methyl-3-oxo-tetra-decanoyl-ACP + H+ + NADPH <=> 12-methyl-3-hydroxy-tetra-decanoyl-ACP + NADP+ | cytoplasm | 1.1.1.100 | 411465.1.peg.754 or 411465.1.peg.819 | -
3HAD12M14: 12-methyl-3-hydroxy-tetra-decanoyl-ACP hydro-lyase | 12-methyl-3-hydroxy-tetra-decanoyl-ACP => 12-methyl-trans-tetra-dec-2-enoyl-ACP + H2O | cytoplasm | 4.2.1.59 | 411465.1.peg.821 | -
3OAS11M12: 11-methyl-dodecanoyl-ACPmalonyl-[acyl-carrier-protein] C-acyltransferase (decarboxylating) | 11-methyl-dodecanoyl-ACP + H+ + Malonyl-[acyl-carrier protein] => 13-methyl-3-oxo-tetra-decanoyl-ACP + acyl carrier protein + CO2 | cytoplasm | 2.3.1.41 | 411465.1.peg.815 and 411465.1.peg.820 | -
3OAR13M14: 13-methyl-3-oxo-tetra-decanoyl-ACPNADP+ oxidoreductase | 13-methyl-3-oxo-tetra-decanoyl-ACP + H+ + NADPH <=> 13-methyl-3-hydroxy-tetra-decanoyl-ACP + NADP+ | cytoplasm | 1.1.1.100 | 411465.1.peg.754 or 411465.1.peg.819 | -
3HAD13M14: 13-methyl-3-hydroxy-tetra-decanoyl-ACP hydro-lyase | 13-methyl-3-hydroxy-tetra-decanoyl-ACP => 13-methyl-trans-tetra-dec-2-enoyl-ACP + H2O | cytoplasm | 4.2.1.59 | 411465.1.peg.821 | -
3OAS120: 3-oxoacyl-[acyl-carrier-protein] synthase (n-C12:0) | Decanoyl-ACP (n-C10:0ACP) + H+ + Malonyl-[acyl-carrier protein] => 3-Oxododecanoyl-[acyl-carrier protein] + acyl carrier protein + CO2 | cytoplasm | 2.3.1.41 | 411465.1.peg.815 and 411465.1.peg.820 | -
3OAR120: 3-oxoacyl-[acyl-carrier-protein] reductase (n-C12:0) | 3-Oxododecanoyl-[acyl-carrier protein] + H+ + NADPH <=> (R)-3-Hydroxydodecanoyl-[acyl-carrier protein] + NADP+ | cytoplasm | 1.1.1.100 | 411465.1.peg.754 or 411465.1.peg.819 | -
3HAD120: 3-hydroxyacyl-[acyl-carrier-protein] dehydratase (n-C12:0) | (R)-3-Hydroxydodecanoyl-[acyl-carrier protein] => H2O + trans-Dodec-2-enoyl-[acyl-carrier protein] | cytoplasm | 4.2.1.59 | 411465.1.peg.821 | -
3OAS12M13: 12-methyl-tridecanoyl-ACPmalonyl-[acyl-carrier-protein] C-acyltransferase (decarboxylating) | 12-methyl-tridecanoyl-ACP + H+ + Malonyl-[acyl-carrier protein] => 14-methyl-3-oxo-pentadecanoyl-ACP + acyl carrier protein + CO2 | cytoplasm | 2.3.1.41 | 411465.1.peg.815 and 411465.1.peg.820 | -
3OAR14M15: 14-methyl-3-oxo-pentadecanoyl-ACPNADP+ oxidoreductase | 14-methyl-3-oxo-pentadecanoyl-ACP + H+ + NADPH <=> 14-methyl-3-hydroxy-pentadecanoyl-ACP + NADP+ | cytoplasm | 1.1.1.100 | 411465.1.peg.754 or 411465.1.peg.819 | -
3HAD14M15: 14-methyl-3-hydroxy-pentadecanoyl-ACP hydro-lyase | 14-methyl-3-hydroxy-pentadecanoyl-ACP => 14-methyl-trans-pentadec-2-enoyl-ACP + H2O | cytoplasm | 4.2.1.59 | 411465.1.peg.821 | -
3OAS12M14: 12-methyl-tetra-decanoyl-ACPmalonyl-[acyl-carrier-protein] C-acyltransferase (decarboxylating) | 12-methyl-tetra-decanoyl-ACP + H+ + Malonyl-[acyl-carrier protein] => 14-methyl-3-oxo-hexa-decanoyl-ACP + acyl carrier protein + CO2 | cytoplasm | 2.3.1.41 | 411465.1.peg.815 and 411465.1.peg.820 | -
3OAR14M16: 14-methyl-3-oxo-hexa-decanoyl-ACPNADP+ oxidoreductase | 14-methyl-3-oxo-hexa-decanoyl-ACP + H+ + NADPH <=> 14-methyl-3-hydroxy-hexa-decanoyl-ACP + NADP+ | cytoplasm | 1.1.1.100 | 411465.1.peg.754 or 411465.1.peg.819 | -
3HAD14M16: 14-methyl-3-hydroxy-hexa-decanoyl-ACP hydro-lyase | 14-methyl-3-hydroxy-hexa-decanoyl-ACP => 14-methyl-trans-hexa-dec-2-enoyl-ACP + H2O | cytoplasm | 4.2.1.59 | 411465.1.peg.821 | -
3OAS13M14: 13-methyl-tetra-decanoyl-ACPmalonyl-[acyl-carrier-protein] C-acyltransferase (decarboxylating) | 13-methyl-tetra-decanoyl-ACP + H+ + Malonyl-[acyl-carrier protein] => 15-methyl-3-oxo-hexa-decanoyl-ACP + acyl carrier protein + CO2 | cytoplasm | 2.3.1.41 | 411465.1.peg.815 and 411465.1.peg.820 | -
3OAR15M16: 15-methyl-3-oxo-hexa-decanoyl-ACPNADP+ oxidoreductase | 15-methyl-3-oxo-hexa-decanoyl-ACP + H+ + NADPH <=> 15-methyl-3-hydroxy-hexa-decanoyl-ACP + NADP+ | cytoplasm | 1.1.1.100 | 411465.1.peg.754 or 411465.1.peg.819 | -
3HAD15M16: 15-methyl-3-hydroxy-hexa-decanoyl-ACP hydro-lyase | 15-methyl-3-hydroxy-hexa-decanoyl-ACP => 15-methyl-trans-hexa-dec-2-enoyl-ACP + H2O | cytoplasm | 4.2.1.59 | 411465.1.peg.821 | -
3OAS140: 3-oxoacyl-[acyl-carrier-protein] synthase (n-C14:0) | Dodecanoyl-ACP (n-C12:0ACP) + H+ + Malonyl-[acyl-carrier protein] => 3-Oxotetradecanoyl-[acyl-carrier protein] + acyl carrier protein + CO2 | cytoplasm | 2.3.1.41 | 411465.1.peg.815 and 411465.1.peg.820 | -
3OAR140: 3-oxoacyl-[acyl-carrier-protein] reductase (n-C14:0) | 3-Oxotetradecanoyl-[acyl-carrier protein] + H+ + NADPH <=> (R)-3-Hydroxytetradecanoyl-[acyl-carrier protein] + NADP+ | cytoplasm | 1.1.1.100 | 411465.1.peg.754 or 411465.1.peg.819 | -
3HAD140: 3-hydroxyacyl-[acyl-carrier-protein] dehydratase (n-C14:0) | (R)-3-Hydroxytetradecanoyl-[acyl-carrier protein] => H2O + trans-Tetradec-2-enoyl-[acyl-carrier protein] | cytoplasm | 4.2.1.59 | 411465.1.peg.821 | -
3OAS160: 3-oxoacyl-[acyl-carrier-protein] synthase (n-C16:0) | H+ + Malonyl-[acyl-carrier protein] + Myristoyl-ACP (n-C14:0ACP) => 3-Oxohexadecanoyl-[acyl-carrier protein] + acyl carrier protein + CO2 | cytoplasm | 2.3.1.41 | 411465.1.peg.815 and 411465.1.peg.820 | -
3OAR160: 3-oxoacyl-[acyl-carrier-protein] reductase (n-C16:0) | 3-Oxohexadecanoyl-[acyl-carrier protein] + H+ + NADPH <=> R-3-hydroxypalmitoyl-[acyl-carrier protein] + NADP+ | cytoplasm | 1.1.1.100 | 411465.1.peg.754 or 411465.1.peg.819 | -
3HAD160: 3-hydroxyacyl-[acyl-carrier-protein] dehydratase (n-C16:0) | R-3-hydroxypalmitoyl-[acyl-carrier protein] => H2O + trans-Hexadec-2-enoyl-[acyl-carrier protein] | cytoplasm | 4.2.1.59 | 411465.1.peg.821 | -
3OAS180: 3-oxoacyl-[acyl-carrier-protein] synthase (n-C18:0) | H+ + Malonyl-[acyl-carrier protein] + Palmitoyl-ACP (n-C16:0ACP) => 3-Oxooctadecanoyl-[acyl-carrier protein] + acyl carrier protein + CO2 | cytoplasm | 2.3.1.41 | 411465.1.peg.815 and 411465.1.peg.820 | -
3OAR180: 3-oxoacyl-[acyl-carrier-protein] reductase (n-C18:0) | 3-Oxooctadecanoyl-[acyl-carrier protein] + H+ + NADPH <=> (R)-3-Hydroxyoctadecanoyl-[acyl-carrier protein] + NADP+ | cytoplasm | 1.1.1.100 | 411465.1.peg.754 or 411465.1.peg.819 | -
3HAD180: 3-hydroxyacyl-[acyl-carrier-protein] dehydratase (n-C18:0) | (R)-3-Hydroxyoctadecanoyl-[acyl-carrier protein] => H2O + trans-octadec-2-enoyl-[acyl-carrier protein] | cytoplasm | 4.2.1.59 | 411465.1.peg.821 | -
3OAS2M3: 2-methylpropionyl-ACPmalonyl-[acyl-carrier-protein] C-acyltransferase (decarboxylating) | 2-methylpropionyl-ACP,isobutyryl-ACP + H+ + Malonyl-[acyl-carrier protein] => 4-methyl-3-oxo-pentanoyl-ACP + acyl carrier protein + CO2 | cytoplasm | 2.3.1.41 | 411465.1.peg.815 and 411465.1.peg.820 | -
3OAR4M5: 4-methyl-3-oxo-pentanoyl-ACPNADP+ oxidoreductase | 4-methyl-3-oxo-pentanoyl-ACP + H+ + NADPH <=> 4-methyl-3-hydroxy-pentanoyl-ACP + NADP+ | cytoplasm | 1.1.1.100 | 411465.1.peg.754 or 411465.1.peg.819 | -
3HAD4M5: 4-methyl-3-hydroxy-pentanoyl-ACP hydro-lyase | 4-methyl-3-hydroxy-pentanoyl-ACP => 4-methyl-trans-pent-2-enoyl-ACP + H2O | cytoplasm | 4.2.1.59 | 411465.1.peg.821 | -
3OAS3M4: 3-methylbutanoyl-ACPmalonyl-[acyl-carrier-protein] C-acyltransferase (decarboxylating) | 3-methylbutanoyl-ACP,isovaleryl-ACP + H+ + Malonyl-[acyl-carrier protein] => 5-methyl-3-oxo-hexanoyl-ACP + acyl carrier protein + CO2 | cytoplasm | 2.3.1.41 | 411465.1.peg.815 and 411465.1.peg.820 | -
3OAR5M6: 5-methyl-3-oxo-hexanoyl-ACPNADP+ oxidoreductase | 5-methyl-3-oxo-hexanoyl-ACP + H+ + NADPH <=> 5-methyl-3-hydroxy-hexanoyl-ACP + NADP+ | cytoplasm | 1.1.1.100 | 411465.1.peg.754 or 411465.1.peg.819 | -
3HAD5M6: 5-methyl-3-hydroxy-hexanoyl-ACP hydro-lyase | 5-methyl-3-hydroxy-hexanoyl-ACP => 5-methyl-trans-hex-2-enoyl-ACP + H2O | cytoplasm | 4.2.1.59 | 411465.1.peg.821 | -
3OAS4M3O6: 4-methyl-3-oxo-hexanoyl-ACPmalonyl-[acyl-carrier-protein] C-acyltransferase (decarboxylating) | 2-methylbutanoyl-ACP,2-methylbutyryl-ACP + H+ + Malonyl-[acyl-carrier protein] => 4-methyl-3-oxo-hexanoyl-ACP + acyl carrier protein + CO2 | cytoplasm | 2.3.1.41 | 411465.1.peg.815 and 411465.1.peg.820 | -
3OAR4M6: 4-methyl-3-oxo-hexanoyl-ACPNADP+ oxidoreductase | 4-methyl-3-oxo-hexanoyl-ACP + H+ + NADPH <=> 4-methyl-3-hydroxy-hexanoyl-ACP + NADP+ | cytoplasm | 1.1.1.100 | 411465.1.peg.754 or 411465.1.peg.819 | -
3HAD4M6: 4-methyl-3-hydroxy-hexanoyl-ACP hydro-lyase | 4-methyl-3-hydroxy-hexanoyl-ACP => 4-methyl-trans-hex-2-enoyl-ACP + H2O | cytoplasm | 4.2.1.59 | 411465.1.peg.821 | -
3OAS4M5: 4-methyl-pentanoyl-ACPmalonyl-[acyl-carrier-protein] C-acyltransferase (decarboxylating) | 4-methyl-pentanoyl-ACP + H+ + Malonyl-[acyl-carrier protein] => 6-methyl-3-oxo-heptanoyl-ACP + acyl carrier protein + CO2 | cytoplasm | 2.3.1.41 | 411465.1.peg.815 and 411465.1.peg.820 | -
3OAR6M7: 6-methyl-3-oxo-heptanoyl-ACPNADP+ oxidoreductase | 6-methyl-3-oxo-heptanoyl-ACP + H+ + NADPH <=> 6-methyl-3-hydroxy-heptanoyl-ACP + NADP+ | cytoplasm | 1.1.1.100 | 411465.1.peg.754 or 411465.1.peg.819 | -
3HAD6M7: 6-methyl-3-hydroxy-heptanoyl-ACP hydro-lyase | 6-methyl-3-hydroxy-heptanoyl-ACP => 6-methyl-trans-hept-2-enoyl-ACP + H2O | cytoplasm | 4.2.1.59 | 411465.1.peg.821 | -
3OAS4M6: 4-methyl-hexanoyl-ACPmalonyl-[acyl-carrier-protein] C-acyltransferase (decarboxylating) | 4-methyl-hexanoyl-ACP + H+ + Malonyl-[acyl-carrier protein] => 6-methyl-3-oxo-octanoyl-ACP + acyl carrier protein + CO2 | cytoplasm | 2.3.1.41 | 411465.1.peg.815 and 411465.1.peg.820 | -
3OAR6M8: 6-methyl-3-oxo-octanoyl-ACPNADP+ oxidoreductase | 6-methyl-3-oxo-octanoyl-ACP + H+ + NADPH <=> 6-methyl-3-hydroxy-octanoyl-ACP + NADP+ | cytoplasm | 1.1.1.100 | 411465.1.peg.754 or 411465.1.peg.819 | -
3HAD6M8: 6-methyl-3-hydroxy-octanoyl-ACP hydro-lyase | 6-methyl-3-hydroxy-octanoyl-ACP => 6-methyl-trans-oct-2-enoyl-ACP + H2O | cytoplasm | 4.2.1.59 | 411465.1.peg.821 | -
3OAS5M6: 5-methyl-hexanoyl-ACPmalonyl-[acyl-carrier-protein] C-acyltransferase (decarboxylating) | 5-methyl-hexanoyl-ACP + H+ + Malonyl-[acyl-carrier protein] => 7-methyl-3-oxo-octanoyl-ACP + acyl carrier protein + CO2 | cytoplasm | 2.3.1.41 | 411465.1.peg.815 and 411465.1.peg.820 | -
3OAR7M8: 7-methyl-3-oxo-octanoyl-ACPNADP+ oxidoreductase | 7-methyl-3-oxo-octanoyl-ACP + H+ + NADPH <=> 7-methyl-3-hydroxy-octanoyl-ACP + NADP+ | cytoplasm | 1.1.1.100 | 411465.1.peg.754 or 411465.1.peg.819 | -
3HAD7M8: 7-methyl-3-hydroxy-octanoyl-ACP hydro-lyase | 7-methyl-3-hydroxy-octanoyl-ACP => 7-methyl-trans-oct-2-enoyl-ACP + H2O | cytoplasm | 4.2.1.59 | 411465.1.peg.821 | -
3OAS60: 3-oxoacyl-[acyl-carrier-protein] synthase (n-C6:0) | Butyryl-ACP (n-C4:0ACP) + H+ + Malonyl-[acyl-carrier protein] => 3-Oxohexanoyl-[acyl-carrier protein] + acyl carrier protein + CO2 | cytoplasm | 2.3.1.41 | 411465.1.peg.815 and 411465.1.peg.820 | -
3OAR60: 3-oxoacyl-[acyl-carrier-protein] reductase (n-C6:0) | 3-Oxohexanoyl-[acyl-carrier protein] + H+ + NADPH <=> (R)-3-Hydroxyhexanoyl-[acyl-carrier protein] + NADP+ | cytoplasm | 1.1.1.100 | 411465.1.peg.754 or 411465.1.peg.819 | -
3HAD60: 3-hydroxyacyl-[acyl-carrier-protein] dehydratase (n-C6:0) | (R)-3-Hydroxyhexanoyl-[acyl-carrier protein] => H2O + trans-Hex-2-enoyl-[acyl-carrier protein] | cytoplasm | 4.2.1.59 | 411465.1.peg.821 | -
3OAS6M7: 6-methyl-heptanoyl-ACPmalonyl-[acyl-carrier-protein] C-acyltransferase (decarboxylating) | 6-methyl-heptanoyl-ACP + H+ + Malonyl-[acyl-carrier protein] => 8-methyl-3-oxo-nonanoyl-ACP + acyl carrier protein + CO2 | cytoplasm | 2.3.1.41 | 411465.1.peg.815 and 411465.1.peg.820 | -
3OAR8M9: 8-methyl-3-oxo-nonanoyl-ACPNADP+ oxidoreductase | 8-methyl-3-oxo-nonanoyl-ACP + H+ + NADPH <=> 8-methyl-3-hydroxy-nonanoyl-ACP + NADP+ | cytoplasm | 1.1.1.100 | 411465.1.peg.754 or 411465.1.peg.819 | -
3HAD8M9: 8-methyl-3-hydroxy-nonanoyl-ACP hydro-lyase | 8-methyl-3-hydroxy-nonanoyl-ACP => 8-methyl-trans-non-2-enoyl-ACP + H2O | cytoplasm | 4.2.1.59 | 411465.1.peg.821 | -
3OAS6M8: 6-methyl-octanoyl-ACPmalonyl-[acyl-carrier-protein] C-acyltransferase (decarboxylating) | 6-methyl-octanoyl-ACP + H+ + Malonyl-[acyl-carrier protein] => 8-methyl-3-oxo-decanoyl-ACP + acyl carrier protein + CO2 | cytoplasm | 2.3.1.41 | 411465.1.peg.815 and 411465.1.peg.820 | -
3OAR8M10: 8-methyl-3-oxo-decanoyl-ACPNADP+ oxidoreductase | 8-methyl-3-oxo-decanoyl-ACP + H+ + NADPH <=> 8-methyl-3-hydroxy-decanoyl-ACP + NADP+ | cytoplasm | 1.1.1.100 | 411465.1.peg.754 or 411465.1.peg.819 | -
3HAD8M10: 8-methyl-3-hydroxy-decanoyl-ACP hydro-lyase | 8-methyl-3-hydroxy-decanoyl-ACP => 8-methyl-trans-dec-2-enoyl-ACP + H2O | cytoplasm | 4.2.1.59 | 411465.1.peg.821 | -
3OAS7M8: 7-methyl-octanoyl-ACPmalonyl-[acyl-carrier-protein] C-acyltransferase (decarboxylating) | 7-methyl-octanoyl-ACP + H+ + Malonyl-[acyl-carrier protein] => 9-methyl-3-oxo-decanoyl-ACP + acyl carrier protein + CO2 | cytoplasm | 2.3.1.41 | 411465.1.peg.815 and 411465.1.peg.820 | -
3OAR9M10: 9-methyl-3-oxo-decanoyl-ACPNADP+ oxidoreductase | 9-methyl-3-oxo-decanoyl-ACP + H+ + NADPH <=> 9-methyl-3-hydroxy-decanoyl-ACP + NADP+ | cytoplasm | 1.1.1.100 | 411465.1.peg.754 or 411465.1.peg.819 | -
3HAD9M10: 9-methyl-3-hydroxy-decanoyl-ACP hydro-lyase | 9-methyl-3-hydroxy-decanoyl-ACP => 9-methyl-trans-dec-2-enoyl-ACP + H2O | cytoplasm | 4.2.1.59 | 411465.1.peg.821 | -
3OAS80: 3-oxoacyl-[acyl-carrier-protein] synthase (n-C8:0) | H+ + Hexanoyl-ACP (n-C6:0ACP) + Malonyl-[acyl-carrier protein] => 3-Oxooctanoyl-[acyl-carrier protein] + acyl carrier protein + CO2 | cytoplasm | 2.3.1.41 | 411465.1.peg.815 and 411465.1.peg.820 | -
3OAR80: 3-oxoacyl-[acyl-carrier-protein] reductase (n-C8:0) | 3-Oxooctanoyl-[acyl-carrier protein] + H+ + NADPH <=> (R)-3-Hydroxyoctanoyl-[acyl-carrier protein] + NADP+ | cytoplasm | 1.1.1.100 | 411465.1.peg.754 or 411465.1.peg.819 | -
3HAD80: 3-hydroxyacyl-[acyl-carrier-protein] dehydratase (n-C8:0) | (R)-3-Hydroxyoctanoyl-[acyl-carrier protein] => H2O + trans-Oct-2-enoyl-[acyl-carrier protein] | cytoplasm | 4.2.1.59 | 411465.1.peg.821 | -
3OAS8M10: 8-methyl-decanoyl-ACPmalonyl-[acyl-carrier-protein] C-acyltransferase (decarboxylating) | 8-methyl-decanoyl-ACP + H+ + Malonyl-[acyl-carrier protein] => 10-methyl-3-oxo-dodecanoyl-ACP + acyl carrier protein + CO2 | cytoplasm | 2.3.1.41 | 411465.1.peg.815 and 411465.1.peg.820 | -
3OAR10M12: 10-methyl-3-oxo-dodecanoyl-ACPNADP+ oxidoreductase | 10-methyl-3-oxo-dodecanoyl-ACP + H+ + NADPH <=> 10-methyl-3-hydroxy-dodecanoyl-ACP + NADP+ | cytoplasm | 1.1.1.100 | 411465.1.peg.754 or 411465.1.peg.819 | -
3HAD10M12: 10-methyl-3-hydroxy-dodecanoyl-ACP hydro-lyase | 10-methyl-3-hydroxy-dodecanoyl-ACP => 10-methyl-trans-dodec-2-enoyl-ACP + H2O | cytoplasm | 4.2.1.59 | 411465.1.peg.821 | -
3OAS8M9: 8-methyl-nonanoyl-ACPmalonyl-[acyl-carrier-protein] C-acyltransferase (decarboxylating) | 8-methyl-nonanoyl-ACP + H+ + Malonyl-[acyl-carrier protein] => 10-methyl-3-oxo-undecanoyl-ACP + acyl carrier protein + CO2 | cytoplasm | 2.3.1.41 | 411465.1.peg.815 and 411465.1.peg.820 | -
3OAR10M11: 10-methyl-3-oxo-undecanoyl-ACPNADP+ oxidoreductase | 10-methyl-3-oxo-undecanoyl-ACP + H+ + NADPH <=> 10-methyl-3-hydroxy-undecanoyl-ACP + NADP+ | cytoplasm | 1.1.1.100 | 411465.1.peg.754 or 411465.1.peg.819 | -
3HAD10M11: 10-methyl-3-hydroxy-undecanoyl-ACP hydro-lyase | 10-methyl-3-hydroxy-undecanoyl-ACP => 10-methyl-trans-undec-2-enoyl-ACP + H2O | cytoplasm | 4.2.1.59 | 411465.1.peg.821 | -
3OAS9M10: 9-methyl-decanoyl-ACPmalonyl-[acyl-carrier-protein] C-acyltransferase (decarboxylating) | 9-methyl-decanoyl-ACP + H+ + Malonyl-[acyl-carrier protein] => 11-methyl-3-oxo-dodecanoyl-ACP + acyl carrier protein + CO2 | cytoplasm | 2.3.1.41 | 411465.1.peg.815 and 411465.1.peg.820 | -
3OAR11M12: 11-methyl-3-oxo-dodecanoyl-ACPNADP+ oxidoreductase | 11-methyl-3-oxo-dodecanoyl-ACP + H+ + NADPH <=> 11-methyl-3-hydroxy-dodecanoyl-ACP + NADP+ | cytoplasm | 1.1.1.100 | 411465.1.peg.754 or 411465.1.peg.819 | -
3HAD11M12: 11-methyl-3-hydroxy-dodecanoyl-ACP hydro-lyase | 11-methyl-3-hydroxy-dodecanoyl-ACP => 11-methyl-trans-dodec-2-enoyl-ACP + H2O | cytoplasm | 4.2.1.59 | 411465.1.peg.821 | -
ACOAD3rev: acyl-CoA dehydrogenase (octanoyl-CoA), reversed | H+ + NADH + trans-Oct-2-enoyl-CoA => NAD+ + Octanoyl-CoA (n-C8:0CoA) | cytoplasm | 1.3.8.7, 1.3.8.8 | 411465.1.peg.1050 | -
ACOAD4rev: acyl-CoA dehydrogenase (decanoyl-CoA), reversed | trans-Dec-2-enoyl-CoA + H+ + NADH => Decanoyl-CoA (n-C10:0CoA) + NAD+ | cytoplasm | 1.3.8.7, 1.3.8.8 | 411465.1.peg.1050 | -
ACOAD5rev: acyl-CoA dehydrogenase (dodecanoyl-CoA), reversed | trans-Dodec-2-enoyl-CoA + H+ + NADH => Dodecanoyl-CoA (n-C12:0CoA) + NAD+ | cytoplasm | 1.3.8.7, 1.3.8.8 | 411465.1.peg.1050 | -
ACOAD6rev: acyl-CoA dehydrogenase (tetradecanoyl-CoA), reversed | H+ + NADH + trans-Tetradec-2-enoyl-CoA => NAD+ + Tetradecanoyl-CoA (n-C14:0CoA) | cytoplasm | 1.3.8.7, 1.3.8.8 | 411465.1.peg.1050 | -
ACOAD7i: acyl-CoA dehydrogenase (hexadecanoyl-CoA), irreversible | H+ + trans-Hexadec-2-enoyl-CoA + NADH => NAD+ + Palmitoyl-CoA (n-C16:0CoA) | cytoplasm | 1.3.8.7, 1.3.8.8 | 411465.1.peg.1050 | -
KAS14: beta-ketoacyl-ACP synthase | Acetyl-ACP + H+ + Malonyl-[acyl-carrier protein] => acyl carrier protein + Acetoacetyl-ACP + CO2 | cytoplasm | 2.3.1.41 | 411465.1.peg.815 and 411465.1.peg.820 | -
3OAR40: 3-oxoacyl-[acyl-carrier-protein] reductase (n-C4:0) | Acetoacetyl-ACP + H+ + NADPH <=> (3R)-3-Hydroxyacyl-[acyl-carrier protein] + NADP+ | cytoplasm | 1.1.1.100 | 411465.1.peg.754 or 411465.1.peg.819 | -
3HAD40: 3-hydroxyacyl-[acyl-carrier-protein] dehydratase (n-C4:0) | (3R)-3-Hydroxyacyl-[acyl-carrier protein] => But-2-enoyl-[acyl-carrier protein] + H2O | cytoplasm | 4.2.1.59 | 411465.1.peg.821 | -

Genes: 411465.1.peg.821, 411465.1.peg.754, 411465.1.peg.819, 411465.1.peg.815, 411465.1.peg.820, 411465.1.peg.1050